Chorismate biosynthesis in Pseudomonas fildesensis

Class: Metabolic intermediate biosynthesis. Proteins placed by automatic annotation (unreviewed entries).

Sub-pathway: chorismate from D-erythrose 4-phosphate and phosphoenolpyruvate
Step 1 of 7: 3-deoxy-7-phosphoheptulonate synthase (EC 2.5.1.54). Genes: ACR52_22390 (A0A0J8FSS2), ACR52_21460 (A0A0J8FYT9)
  D-erythrose 4-phosphate + phosphoenolpyruvate + H2O = 7-phospho-2-dehydro-3-deoxy-D-arabino-heptonate + phosphate [RHEA:14717]
Step 2 of 7: 3-dehydroquinate synthase (EC 4.2.3.4). Genes: aroB (ACR52_09165, A0A0J8G579)
  7-phospho-2-dehydro-3-deoxy-D-arabino-heptonate = 3-dehydroquinate + phosphate [RHEA:21968]
Step 3 of 7: 3-dehydroquinate dehydratase (EC 4.2.1.10). Genes: aroQ (ACR52_08890, A0A0J8G070), aroQ (ACR52_12875, A0A0J8G389), aroQ (ACR52_05225, A0A0J8G8B9)
  3-dehydroquinate = 3-dehydroshikimate + H2O [RHEA:21096]
Step 4 of 7: shikimate dehydrogenase (NADP(+)) (EC 1.1.1.25). Genes: aroE (ACR52_12880, A0A0J8FZ62), aroE (ACR52_05945, A0A0J8G1Z8)
  shikimate + NADP(+) = 3-dehydroshikimate + NADPH + H(+) [RHEA:17737]
Step 5 of 7: shikimate kinase (EC 2.7.1.71). Genes: aroK (ACR52_09170, A0A0J8G4K3)
  shikimate + ATP = 3-phosphoshikimate + ADP + H(+) [RHEA:13121]
Step 6 of 7: 3-phosphoshikimate 1-carboxyvinyltransferase (EC 2.5.1.19). Genes: aroA (ACR52_19590, A0A0J8G0Y7), aroA (ACR52_03310, A0A0J8J054)
  3-phosphoshikimate + phosphoenolpyruvate = 5-O-(1-carboxyvinyl)-3-phosphoshikimate + phosphate [RHEA:21256]
Step 7 of 7: chorismate synthase (EC 4.2.3.5). Genes: aroC (ACR52_04800, A0A0J8G2Y2)
  5-O-(1-carboxyvinyl)-3-phosphoshikimate = chorismate + phosphate [RHEA:21020]
